A KEGG organism pathway
Organism: Pyxidicoccus parkwayensis (Prokaryotes > Bacteria > Myxococcota > Pyxidicoccus)
Genes are placed on KEGG's reference pathway by orthology. The organism may not use every step.
Only part of this genome's gene assignments is listed here.

Reaction sequence 1 (genes listed for only part of it):
1. L-Arginine => Agmatine. L-Arginine <=> Agmatine + CO2 (R00566, EC 4.1.1.19). Catalysed by arginine decarboxylase: speA (JY651_23660).
2. Agmatine => Putrescine. Reaction R01157.
3. New starting compound: S-Adenosyl-L-methionine => S-Adenosylmethioninamine. S-Adenosyl-L-methionine + H+ <=> S-Adenosylmethioninamine + CO2 (R00178, EC 4.1.1.50). Catalysed by S-adenosylmethionine decarboxylase: speD (JY651_32790).
4. S-Adenosylmethioninamine + Putrescine => Spermidine. Reaction R01920.

Reaction sequence 2 (genes listed for only part of it):
1. L-Glutamate => L-Glutamyl 5-phosphate. ATP + L-Glutamate <=> ADP + L-Glutamyl 5-phosphate (R00239, EC 2.7.2.11). Catalysed by glutamate 5-kinase: proB (JY651_31875).
2. L-Glutamyl 5-phosphate => L-Glutamate 5-semialdehyde. Reaction R03313.
3. L-Glutamate 5-semialdehyde <=> (S)-1-Pyrroline-5-carboxylate. L-Glutamate 5-semialdehyde <=> (S)-1-Pyrroline-5-carboxylate + H2O (R03314). Non-enzymatic.
4. (S)-1-Pyrroline-5-carboxylate <=> L-Proline. L-Proline + NADP+ <=> (S)-1-Pyrroline-5-carboxylate + NADPH + H+ (R01251, EC 1.5.1.2). Catalysed by pyrroline-5-carboxylate reductase: proC (JY651_16635).

Further reactions:
N2-Succinyl-L-arginine => N2-Succinyl-L-ornithine. N2-Succinyl-L-arginine + 2 H2O <=> N2-Succinyl-L-ornithine + CO2 + 2 Ammonia (R04189, EC 3.5.3.23). Catalysed by succinylarginine dihydrolase: astB (JY651_33665).
(S)-1-Pyrroline-5-carboxylate <=> L-Proline. L-Proline + NAD+ <=> (S)-1-Pyrroline-5-carboxylate + NADH + H+ (R01248, EC 1.5.1.2). Catalysed by pyrroline-5-carboxylate reductase: proC.
L-Glutamate 5-semialdehyde => L-Glutamate. L-Glutamate 5-semialdehyde + NADP+ + H2O <=> L-Glutamate + NADPH + H+ (R13148, EC 1.2.1.88). Catalysed by 1-pyrroline-5-carboxylate dehydrogenase: pruA (JY651_01300).
L-Glutamate 5-semialdehyde => L-Glutamate. L-Glutamate 5-semialdehyde + NAD+ + H2O <=> L-Glutamate + NADH + H+ (R00245, EC 1.2.1.88). Catalysed by 1-pyrroline-5-carboxylate dehydrogenase: pruA.
(S)-1-Pyrroline-5-carboxylate => L-Glutamate. (S)-1-Pyrroline-5-carboxylate + NAD+ + 2 H2O <=> L-Glutamate + NADH + H+ (R00707, EC 1.2.1.88). Catalysed by 1-pyrroline-5-carboxylate dehydrogenase: pruA.
L-1-Pyrroline-3-hydroxy-5-carboxylate => Hydroxyproline. Hydroxyproline + NAD+ <=> L-1-Pyrroline-3-hydroxy-5-carboxylate + NADH + H+ (R03291, EC 1.5.1.2). Catalysed by pyrroline-5-carboxylate reductase: proC.
L-1-Pyrroline-3-hydroxy-5-carboxylate => Hydroxyproline. Hydroxyproline + NADP+ <=> L-1-Pyrroline-3-hydroxy-5-carboxylate + NADPH + H+ (R03293, EC 1.5.1.2). Catalysed by pyrroline-5-carboxylate reductase: proC.
L-4-Hydroxyglutamate semialdehyde => L-erythro-4-Hydroxyglutamate. L-erythro-4-Hydroxyglutamate + NADH + H+ <=> L-4-Hydroxyglutamate semialdehyde + NAD+ + H2O (R05051, EC 1.2.1.88). Catalysed by 1-pyrroline-5-carboxylate dehydrogenase: pruA.
L-1-Pyrroline-3-hydroxy-5-carboxylate => L-erythro-4-Hydroxyglutamate. L-1-Pyrroline-3-hydroxy-5-carboxylate + NAD+ + 2 H2O <=> L-erythro-4-Hydroxyglutamate + NADH + H+ (R04444, EC 1.2.1.88). Catalysed by 1-pyrroline-5-carboxylate dehydrogenase: pruA.
L-1-Pyrroline-3-hydroxy-5-carboxylate => L-erythro-4-Hydroxyglutamate. L-1-Pyrroline-3-hydroxy-5-carboxylate + NADP+ + 2 H2O <=> L-erythro-4-Hydroxyglutamate + NADPH + H+ (R04445, EC 1.2.1.88). Catalysed by 1-pyrroline-5-carboxylate dehydrogenase: pruA.
Peptide => L-Proline. Peptide + H2O <=> L-Proline + Peptide (R00135, EC 3.4.11.5). Catalysed by proline iminopeptidase: JY651_22350.

The pathway described above: Arginine and proline metabolism - Pyxidicoccus parkwayensis
KEGG pathway ppak00330
Class: Metabolism > Amino acid metabolism
